Organism: Altererythrobacter xiamenensis. Proteins placed by automatic annotation (unreviewed entries).

Member: phosphatidylglycerol--prolipoprotein diacylglyceryl transferase (EC 2.5.1.145). Genes: lgt (SAMN06297468_3019, A0A1Y6FQZ5)
  L-cysteinyl-[prolipoprotein] + a 1,2-diacyl-sn-glycero-3-phospho-(1'-sn-glycerol) = an S-1,2-diacyl-sn-glyceryl-L-cysteinyl-[prolipoprotein] + sn-glycerol 1-phosphate + H(+) [RHEA:56712]

Pathway: lipoprotein biosynthesis (diacylglyceryl transfer) (protein modification) in Altererythrobacter xiamenensis.
